Spermidine biosynthesis in Tanticharoenia sakaeratensis NBRC 103193

Class: Amine and polyamine biosynthesis. Proteins placed by automatic annotation (unreviewed entries).

Sub-pathway: spermidine from putrescine
Step 1 of 1: spermidine synthase (EC 2.5.1.16). Genes: speE (Tasa_058_006, A0A0D6MPU8)
  S-adenosyl 3-(methylsulfanyl)propylamine + putrescine = S-methyl-5'-thioadenosine + spermidine + H(+) [RHEA:12721]
